Hexose metabolism in Streptomyces smaragdinus

Class: Carbohydrate metabolism. Proteins placed by automatic annotation (unreviewed entries).

Member: aldose 1-epimerase (EC 5.1.3.3). Genes: mro_1 (SRB5_04120, A0A7K0CA21), mro_2 (SRB5_14770, A0A7K0CD30)
  alpha-D-glucose = beta-D-glucose [RHEA:10264]
